Tetrahydrofolate interconversion in Chitinophaga niastensis

Class: One-carbon metabolism. Proteins placed by automatic annotation (unreviewed entries).

Member: glycine hydroxymethyltransferase (EC 2.1.2.1). Genes: glyA (CLV51_1011207, A0A2P8HUG3)
  (6R)-5,10-methylene-5,6,7,8-tetrahydrofolate + glycine + H2O = (6S)-5,6,7,8-tetrahydrofolate + L-serine [RHEA:15481]
Member: methylenetetrahydrofolate reductase (NADH) (EC 1.5.1.54); methylenetetrahydrofolate reductase [NAD(P)H] (EC 1.5.1.20). Genes: CLV51_101510 (A0A2P8HSG9)
  (6S)-5-methyl-5,6,7,8-tetrahydrofolate + NAD(+) = (6R)-5,10-methylene-5,6,7,8-tetrahydrofolate + NADH + H(+) [RHEA:19821]
Member: methenyltetrahydrofolate cyclohydrolase (EC 3.5.4.9); methylenetetrahydrofolate dehydrogenase (NADP(+)) (EC 1.5.1.5). Genes: folD (CLV51_1011505, A0A2P8HVA5)
  (6R)-5,10-methenyltetrahydrofolate + H2O = (6R)-10-formyltetrahydrofolate + H(+) [RHEA:23700]
  (6R)-5,10-methylene-5,6,7,8-tetrahydrofolate + NADP(+) = (6R)-5,10-methenyltetrahydrofolate + NADPH [RHEA:22812]
